Organism: Pisum sativum
Source: MapMan bin assignment (PLAZA 5.0)

Genes assigned to this bin (1):
- Psat6g190640

MapMan bin: External stimuli response > light > UV-A/blue light > zeitlupe-mediated photoperception > regulator protein (GIGANTEA)
Identifier: 26.1.2.3.2
Parent bin: External stimuli response > light > UV-A/blue light > zeitlupe-mediated photoperception
